# Cell wall organisation > hemicellulose > arabinogalactan > biosynthesis > beta-1,3-arabinofuranosyltransferase (RAY)

Organism: Physcomitrium patens
Source: MapMan bin assignment (PLAZA 5.0)

Genes assigned to this bin (2):
- LOC112288733 (beta-arabinofuranosyltransferase RAY1)
- LOC112295534 (beta-arabinofuranosyltransferase RAY1)

Identifier: 21.2.5.1.4
Parent bin: Cell wall organisation > hemicellulose > arabinogalactan > biosynthesis
